Cell cycle organisation > mitosis and meiosis > meiotic recombination > meiotic double strand break initiation > accessory protein (PRD2/MEI4)
Sorghum bicolor, MapMan bin assignment (PLAZA 5.0)

Identifier: 13.3.5.2.3
Parent bin: Cell cycle organisation > mitosis and meiosis > meiotic recombination > meiotic double strand break initiation

Genes assigned to this bin (1):
- LOC8057829 (protein MULTIPOLAR SPINDLE 1)
